One subsystem of EMBL GEMs Aquimarina spongiae DSM 22623, a genome-scale metabolic model of Aquimarina spongiae DSM 22623: 4 reactions and 3 genes.
The model file names no subsystems; reactions are grouped by the subsystem or pathway that their identifiers have in BiGG, VMH, KEGG or MetaCyc, so a group may be only a fragment of its pathway.

reaction | equation | compartment | EC | gene rule | PMID
3-hydroxyacyl-CoA dehydratase (3-hydroxyisobutyryl-CoA) (mitochondria) | H2O + 2-Methylprop-2-enoyl-CoA → (S)-3-Hydroxyisobutyryl-CoA | cytosol | 4.2.1.17 | - | -
2 Methylprop 2 enoyl CoA  2 Methylbut 2 enoyl CoA | H2O + Trans-2-Methylbut-2-enoyl-CoA ⇌ (S)-3-Hydroxy-2-methylbutyryl-CoA | cytosol | 4.2.1.17 | WP_073318865.1 | -
3 hydroxyacyl CoA dehydrogenase  2 Methylacetoacetyl CoA | Nicotinamide adenine dinucleotide + (S)-3-Hydroxy-2-methylbutyryl-CoA ⇌ H+ + Nicotinamide adenine dinucleotide - reduced + 2-Methyl-3-acetoacetyl-CoA | cytosol | 1.1.1.35 | WP_073314586.1 | -
2-Methylacetyl-CoA thiolase | Coenzyme A + 2-Methyl-3-acetoacetyl-CoA → Acetyl-CoA + Propanoyl-CoA | cytosol | 2.3.1.9 | WP_073314588.1 | -

Subsystem: Valine, leucine and isoleucine degradation